Mitochondrial fatty acid beta-oxidation in Lanius ludovicianus

Class: Lipid metabolism. Proteins placed by automatic annotation (unreviewed entries).

Member: long-chain-acyl-CoA dehydrogenase (EC 1.3.8.8). Genes: Acadl (LANLUD_R09698, A0A7K5SEU2)
  hexanoyl-CoA + oxidized [electron-transfer flavoprotein] + H(+) = (2E)-hexenoyl-CoA + reduced [electron-transfer flavoprotein] [RHEA:43464]
  oxidized [electron-transfer flavoprotein] + hexadecanoyl-CoA + H(+) = (2E)-hexadecenoyl-CoA + reduced [electron-transfer flavoprotein] [RHEA:43448]
  tetradecanoyl-CoA + oxidized [electron-transfer flavoprotein] + H(+) = (2E)-tetradecenoyl-CoA + reduced [electron-transfer flavoprotein] [RHEA:47316]
  dodecanoyl-CoA + oxidized [electron-transfer flavoprotein] + H(+) = (2E)-dodecenoyl-CoA + reduced [electron-transfer flavoprotein] [RHEA:47296]
  decanoyl-CoA + oxidized [electron-transfer flavoprotein] + H(+) = (2E)-decenoyl-CoA + reduced [electron-transfer flavoprotein] [RHEA:48176]
  octanoyl-CoA + oxidized [electron-transfer flavoprotein] + H(+) = (2E)-octenoyl-CoA + reduced [electron-transfer flavoprotein] [RHEA:48180]
  oxidized [electron-transfer flavoprotein] + (9Z)-octadecenoyl-CoA + H(+) = (2E,9Z)-octadecadienoyl-CoA + reduced [electron-transfer flavoprotein] [RHEA:47300]
  octadecanoyl-CoA + oxidized [electron-transfer flavoprotein] + H(+) = (2E)-octadecenoyl-CoA + reduced [electron-transfer flavoprotein] [RHEA:47240]
  eicosanoyl-CoA + oxidized [electron-transfer flavoprotein] + H(+) = (2E)-eicosenoyl-CoA + reduced [electron-transfer flavoprotein] [RHEA:47236]
  a long-chain 2,3-saturated fatty acyl-CoA + oxidized [electron-transfer flavoprotein] + H(+) = a long-chain (2E)-enoyl-CoA + reduced [electron-transfer flavoprotein] [RHEA:17721]
  docosanoyl-CoA + oxidized [electron-transfer flavoprotein] + H(+) = (2E)-docosenoyl-CoA + reduced [electron-transfer flavoprotein] [RHEA:47228]
  (5Z)-tetradecenoyl-CoA + oxidized [electron-transfer flavoprotein] + H(+) = (2E,5Z)-tetradecadienoyl-CoA + reduced [electron-transfer flavoprotein] [RHEA:47448]
  tetracosanoyl-CoA + oxidized [electron-transfer flavoprotein] + H(+) = (2E)-tetracosenoyl-CoA + reduced [electron-transfer flavoprotein] [RHEA:47232]
